GMP biosynthesis in Rhodoblastus acidophilus

Class: Purine metabolism. Proteins placed by automatic annotation (unreviewed entries).

Sub-pathway: GMP from XMP (L-Gln route)
Step 1 of 1: GMP synthase (glutamine-hydrolyzing) (EC 6.3.5.2). Genes: guaA (SAMN06265338_104107, A0A212RFZ4)
  XMP + L-glutamine + ATP + H2O = GMP + L-glutamate + AMP + diphosphate + 2 H(+) [RHEA:11680]
